Valine, leucine and isoleucine degradation - Xanthomonas axonopodis Xac29-1
KEGG pathway xao00280
Organism: Xanthomonas axonopodis Xac29-1 (Prokaryotes > Bacteria > other Gammaproteobacteria > Xanthomonas)
The steps and any description are KEGG's general ones. This genome's genes are matched to them by orthology.
Only part of this genome's gene assignments is listed here.
Class: Metabolism > Amino acid metabolism

## Leucine degradation, leucine => acetoacetate + acetyl-CoA (module M00036, complete in this genome)
(1) L-Leucine <=> 4-Methyl-2-oxopentanoate. L-Leucine + 2-Oxoglutarate <=> 4-Methyl-2-oxopentanoate + L-Glutamate (R01090, EC 2.6.1.42). Catalysed by branched-chain amino acid aminotransferase: XAC29_04715.
(2) 4-Methyl-2-oxopentanoate + Enzyme N6-(lipoyl)lysine => [Dihydrolipoyllysine-residue (2-methylpropanoyl)transferase] S-(3-methylbutanoyl)dihydrolipoyllysine. 4-Methyl-2-oxopentanoate + Thiamin diphosphate <=> 3-Methyl-1-hydroxybutyl-ThPP + CO2 (R07601, EC 1.2.4.4). Catalysed by 2-oxoisovalerate dehydrogenase E1 component subunit alpha: XAC29_02280; 2-oxoisovalerate dehydrogenase E1 component subunit beta: XAC29_02275. Then: 3-Methyl-1-hydroxybutyl-ThPP + Enzyme N6-(lipoyl)lysine <=> [Dihydrolipoyllysine-residue (2-methylpropanoyl)transferase] S-(3-methylbutanoyl)dihydrolipoyllysine + Thiamin diphosphate (R07602, EC 1.2.4.4). Catalysed by 2-oxoisovalerate dehydrogenase E1 component subunit alpha: XAC29_02280; 2-oxoisovalerate dehydrogenase E1 component subunit beta: XAC29_02275.
(3) [Dihydrolipoyllysine-residue (2-methylpropanoyl)transferase] S-(3-methylbutanoyl)dihydrolipoyllysine => 3-Methylbutanoyl-CoA + Enzyme N6-(dihydrolipoyl)lysine. 3-Methylbutanoyl-CoA + Enzyme N6-(dihydrolipoyl)lysine <=> CoA + [Dihydrolipoyllysine-residue (2-methylpropanoyl)transferase] S-(3-methylbutanoyl)dihydrolipoyllysine (R04097, EC 2.3.1.168). Catalysed by 2-oxoisovalerate dehydrogenase E2 component (dihydrolipoyl transacylase): XAC29_02265.
(4) Enzyme N6-(dihydrolipoyl)lysine => Enzyme N6-(lipoyl)lysine. Enzyme N6-(dihydrolipoyl)lysine + NAD+ <=> Enzyme N6-(lipoyl)lysine + NADH + H+ (R07618, EC 1.8.1.4). Catalysed by dihydrolipoyl dehydrogenase: XAC29_07735, XAC29_18625.
(5) From the product of step 3: 3-Methylbutanoyl-CoA => 3-Methylcrotonyl-CoA. 3-Methylbutanoyl-CoA + FAD <=> 3-Methylcrotonyl-CoA + FADH2 (R04095, EC 1.3.8.4). Catalysed by isovaleryl-CoA dehydrogenase: XAC29_01355.
(6) 3-Methylcrotonyl-CoA => 3-Methylglutaconyl-CoA. ATP + 3-Methylcrotonyl-CoA + HCO3- <=> ADP + Orthophosphate + 3-Methylglutaconyl-CoA (R04138, EC 6.4.1.4). Catalysed by 3-methylcrotonyl-CoA carboxylase alpha subunit: XAC29_01345; 3-methylcrotonyl-CoA carboxylase beta subunit: XAC29_01350.
(7) 3-Methylglutaconyl-CoA <=> (S)-3-Hydroxy-3-methylglutaryl-CoA. (S)-3-Hydroxy-3-methylglutaryl-CoA <=> 3-Methylglutaconyl-CoA + H2O (R02085, EC 4.2.1.18). Catalysed by methylglutaconyl-CoA hydratase: XAC29_09340.
(8) (S)-3-Hydroxy-3-methylglutaryl-CoA => Acetoacetate. (S)-3-Hydroxy-3-methylglutaryl-CoA <=> Acetyl-CoA + Acetoacetate (R01360, EC 4.1.3.4). Catalysed by hydroxymethylglutaryl-CoA lyase: XAC29_09330.

## Further reactions
* L-Leucine <=> 4-Methyl-2-oxopentanoate. L-Leucine + H2O + NAD+ <=> 4-Methyl-2-oxopentanoate + Ammonia + NADH + H+ (R01088, EC 1.4.1.9). Catalysed by leucine dehydrogenase: XAC29_06810.
* 3-Methyl-2-oxobutanoic acid + Thiamin diphosphate => 2-Methyl-1-hydroxypropyl-ThPP. 3-Methyl-2-oxobutanoic acid + Thiamin diphosphate <=> 2-Methyl-1-hydroxypropyl-ThPP + CO2 (R07599, EC 1.2.4.4). Catalysed by 2-oxoisovalerate dehydrogenase E1 component subunit alpha: XAC29_02280; 2-oxoisovalerate dehydrogenase E1 component subunit beta: XAC29_02275.
* 2-Methyl-1-hydroxypropyl-ThPP + Enzyme N6-(lipoyl)lysine <=> [Dihydrolipoyllysine-residue (2-methylpropanoyl)transferase] S-(2-methylpropanoyl)dihydrolipoyllysine + Thiamin diphosphate (R07600, EC 1.2.4.4). Catalysed by 2-oxoisovalerate dehydrogenase E1 component subunit alpha: XAC29_02280; 2-oxoisovalerate dehydrogenase E1 component subunit beta: XAC29_02275.
* (S)-3-Methyl-2-oxopentanoic acid + Thiamin diphosphate => 2-Methyl-1-hydroxybutyl-ThPP. (S)-3-Methyl-2-oxopentanoic acid + Thiamin diphosphate <=> 2-Methyl-1-hydroxybutyl-ThPP + CO2 (R07603, EC 1.2.4.4). Catalysed by 2-oxoisovalerate dehydrogenase E1 component subunit alpha: XAC29_02280; 2-oxoisovalerate dehydrogenase E1 component subunit beta: XAC29_02275.
* Enzyme N6-(lipoyl)lysine + 2-Methyl-1-hydroxybutyl-ThPP => [Dihydrolipoyllysine-residue (2-methylpropanoyl)transferase] S-(2-methylbutanoyl)dihydrolipoyllysine + Thiamin diphosphate. 2-Methyl-1-hydroxybutyl-ThPP + Enzyme N6-(lipoyl)lysine <=> [Dihydrolipoyllysine-residue (2-methylpropanoyl)transferase] S-(2-methylbutanoyl)dihydrolipoyllysine + Thiamin diphosphate (R07604, EC 1.2.4.4). Catalysed by 2-oxoisovalerate dehydrogenase E1 component subunit alpha: XAC29_02280; 2-oxoisovalerate dehydrogenase E1 component subunit beta: XAC29_02275.
* [Dihydrolipoyllysine-residue (2-methylpropanoyl)transferase] S-(2-methylbutanoyl)dihydrolipoyllysine => (S)-2-Methylbutanoyl-CoA + Enzyme N6-(dihydrolipoyl)lysine. (S)-2-Methylbutanoyl-CoA + Enzyme N6-(dihydrolipoyl)lysine <=> CoA + [Dihydrolipoyllysine-residue (2-methylpropanoyl)transferase] S-(2-methylbutanoyl)dihydrolipoyllysine (R03174, EC 2.3.1.168). Catalysed by 2-oxoisovalerate dehydrogenase E2 component (dihydrolipoyl transacylase): XAC29_02265.
* 2-Methylbut-2-enoyl-CoA => (2S,3S)-3-Hydroxy-2-methylbutanoyl-CoA. (2S,3S)-3-Hydroxy-2-methylbutanoyl-CoA <=> 2-Methylbut-2-enoyl-CoA + H2O (R04204, EC 4.2.1.17). Catalysed by 3-hydroxyacyl-CoA dehydrogenase / enoyl-CoA hydratase / 3-hydroxybutyryl-CoA epimerase: XAC29_06645.
* (2S,3S)-3-Hydroxy-2-methylbutanoyl-CoA <=> 2-Methylacetoacetyl-CoA. (2S,3S)-3-Hydroxy-2-methylbutanoyl-CoA + NAD+ <=> 2-Methylacetoacetyl-CoA + NADH + H+ (R04203, EC 1.1.1.35). Catalysed by 3-hydroxyacyl-CoA dehydrogenase / enoyl-CoA hydratase / 3-hydroxybutyryl-CoA epimerase: XAC29_06645.
* 2-Methylacetoacetyl-CoA => Propanoyl-CoA + Acetyl-CoA. Propanoyl-CoA + Acetyl-CoA <=> CoA + 2-Methylacetoacetyl-CoA (R00927, EC 2.3.1.16). Catalysed by acetyl-CoA acyltransferase: XAC29_10190.
* Acetyl-CoA <=> Acetoacetyl-CoA. 2 Acetyl-CoA <=> CoA + Acetoacetyl-CoA (R00238, EC 2.3.1.16, 2.3.1.9). Catalysed by acetyl-CoA C-acetyltransferase: XAC29_01100, XAC29_06800; acetyl-CoA acyltransferase: XAC29_10190.
* [Dihydrolipoyllysine-residue (2-methylpropanoyl)transferase] S-(2-methylpropanoyl)dihydrolipoyllysine => 2-Methylpropanoyl-CoA + Enzyme N6-(dihydrolipoyl)lysine. 2-Methylpropanoyl-CoA + Enzyme N6-(dihydrolipoyl)lysine <=> CoA + [Dihydrolipoyllysine-residue (2-methylpropanoyl)transferase] S-(2-methylpropanoyl)dihydrolipoyllysine (R02662, EC 2.3.1.168). Catalysed by 2-oxoisovalerate dehydrogenase E2 component (dihydrolipoyl transacylase): XAC29_02265.
* 2-Methylprop-2-enoyl-CoA => (S)-3-Hydroxyisobutyryl-CoA. 2-Methylprop-2-enoyl-CoA + H2O <=> (S)-3-Hydroxyisobutyryl-CoA (R04224, EC 4.2.1.17). Catalysed by 3-hydroxyacyl-CoA dehydrogenase / enoyl-CoA hydratase / 3-hydroxybutyryl-CoA epimerase: XAC29_06645.
* (S)-3-Hydroxyisobutyrate <=> (S)-Methylmalonate semialdehyde. (S)-3-Hydroxyisobutyrate + NAD+ <=> (S)-Methylmalonate semialdehyde + NADH + H+ (R05066, EC 1.1.1.31). Catalysed by 3-hydroxyisobutyrate dehydrogenase: XAC29_06635, XAC29_11545.
* (S)-Methylmalonate semialdehyde => Methylmalonate. (S)-Methylmalonate semialdehyde + NAD+ + H2O <=> Methylmalonate + NADH + H+ (R03869, EC 1.2.1.3). Catalysed by aldehyde dehydrogenase (NAD+): XAC29_04490, XAC29_21380.
* 3-Methylcrotonyl-CoA <=> 3-Hydroxyisovaleryl-CoA. 3-Hydroxyisovaleryl-CoA <=> 3-Methylcrotonyl-CoA + H2O (R04137, EC 4.2.1.17). Catalysed by 3-hydroxyacyl-CoA dehydrogenase / enoyl-CoA hydratase / 3-hydroxybutyryl-CoA epimerase: XAC29_06645.
* Acetoacetate <=> Acetoacetyl-CoA. Succinyl-CoA + Acetoacetate <=> Succinate + Acetoacetyl-CoA (R00410, EC 2.8.3.5). Catalysed by 3-oxoacid CoA-transferase subunit A: XAC29_18215; 3-oxoacid CoA-transferase subunit B: XAC29_18210.
* L-Valine <=> 3-Methyl-2-oxobutanoic acid. L-Valine + 2-Oxoglutarate <=> 3-Methyl-2-oxobutanoic acid + L-Glutamate (R01214, EC 2.6.1.42). Catalysed by branched-chain amino acid aminotransferase: XAC29_04715.
* L-Valine <=> 3-Methyl-2-oxobutanoic acid. L-Valine + H2O + NAD+ <=> 3-Methyl-2-oxobutanoic acid + Ammonia + NADH + H+ (R01434, EC 1.4.1.9). Catalysed by leucine dehydrogenase: XAC29_06810.
* 2-Methyl-3-oxopropanoate => Propanoyl-CoA. 2-Methyl-3-oxopropanoate + CoA + NAD+ <=> Propanoyl-CoA + CO2 + NADH + H+ (R00922, EC 1.2.1.27). Catalysed by malonate-semialdehyde dehydrogenase (acetylating) / methylmalonate-semialdehyde dehydrogenase: XAC29_06615.
* L-Isoleucine <=> (S)-3-Methyl-2-oxopentanoic acid. L-Isoleucine + 2-Oxoglutarate <=> (S)-3-Methyl-2-oxopentanoic acid + L-Glutamate (R02199, EC 2.6.1.42). Catalysed by branched-chain amino acid aminotransferase: XAC29_04715.
* L-3-Aminoisobutanoate <=> (S)-Methylmalonate semialdehyde. L-Alanine + (S)-Methylmalonate semialdehyde <=> Pyruvate + L-3-Aminoisobutanoate (R04187, EC 2.6.1.18). Catalysed by beta-alanine--pyruvate transaminase: XAC29_12635.

## Modules complete in this genome
* Leucine degradation, leucine => acetoacetate + acetyl-CoA (M00036)
